L-methionine biosynthesis via de novo pathway in Mycobacterium attenuatum

Class: Amino-acid biosynthesis. Proteins placed by automatic annotation (unreviewed entries).

Sub-pathway: L-homocysteine from O-succinyl-L-homoserine
Step 1 of 1. Genes: metZ (LAUMK136_00520, A0A498PP67)
  O-succinyl-L-homoserine + hydrogen sulfide = L-homocysteine + succinate [RHEA:27826]

Sub-pathway: L-homoserine from L-aspartate
Step 1 of 3: aspartate kinase (EC 2.7.2.4). Genes: ask (LAUMK136_05263, A0A498QEK2)
  L-aspartate + ATP = 4-phospho-L-aspartate + ADP [RHEA:23776]
Step 2 of 3: aspartate-semialdehyde dehydrogenase (EC 1.2.1.11). Genes: asd (LAUMK136_05262, A0A498QJH2)
  L-aspartate 4-semialdehyde + phosphate + NADP(+) = 4-phospho-L-aspartate + NADPH + H(+) [RHEA:24284]
Step 3 of 3: homoserine dehydrogenase (EC 1.1.1.3). Genes: hom (LAUMK136_03923, A0A498QA21)
  L-homoserine + NAD(+) = L-aspartate 4-semialdehyde + NADH + H(+) [RHEA:15757]
  L-homoserine + NADP(+) = L-aspartate 4-semialdehyde + NADPH + H(+) [RHEA:15761]

Sub-pathway: L-methionine from L-homocysteine (MetE route)
Step 1 of 1: 5-methyltetrahydropteroyltriglutamate--homocysteine S-methyltransferase (EC 2.1.1.14). Genes: metE (LAUMK136_04160, A0A498QA55)
  5-methyltetrahydropteroyltri-L-glutamate + L-homocysteine = tetrahydropteroyltri-L-glutamate + L-methionine [RHEA:21196]

Sub-pathway: L-methionine from L-homocysteine (MetH route)
Step 1 of 1: methionine synthase (EC 2.1.1.13). Genes: metH (LAUMK136_03200, A0A498Q4F4)
  (6S)-5-methyl-5,6,7,8-tetrahydrofolate + L-homocysteine = (6S)-5,6,7,8-tetrahydrofolate + L-methionine [RHEA:11172]

Sub-pathway: O-acetyl-L-homoserine from L-homoserine
Step 1 of 1: homoserine O-acetyltransferase (EC 2.3.1.31). Genes: metX (LAUMK136_01091, A0A498PSA9)
  L-homoserine + acetyl-CoA = O-acetyl-L-homoserine + CoA [RHEA:13701]
